One subsystem of AGORA2 Abiotrophia defectiva ATCC 49176, a genome-scale metabolic model of Abiotrophia defectiva ATCC 49176, version 2.01: 4 reactions and 3 genes.

- Adenine + 5-Phospho-alpha-D-ribose 1-diphosphate → AMP + Diphosphate in the cytosol. Adenine Phosphoribosyltransferase (EC 2.4.2.7, 2.4.2.8), encoded by 592010.4.peg.1495.
- Guanine + 5-Phospho-alpha-D-ribose 1-diphosphate → GMP + Diphosphate in the cytosol. Guanine Phosphoribosyltransferase (EC 2.4.2.22, 2.4.2.7, 2.4.2.8), encoded by 592010.4.peg.1171.
- Hypoxanthine + 5-Phospho-alpha-D-ribose 1-diphosphate → IMP + Diphosphate in the cytosol. Hypoxanthine Phosphoribosyltransferase (Hypoxanthine) (EC 2.4.2.8), encoded by 592010.4.peg.1171.
- 5-Phospho-alpha-D-ribose 1-diphosphate + uracil → Diphosphate + UMP in the cytosol. uracil phosphoribosyltransferase (EC 2.4.2.9), encoded by unknown gene and 592010.4.peg.966.

Subsystem: Nucleotide salvage pathway